# Protein homeostasis > proteolysis > serine-type peptidase activities > S8-class protease (subtilisin) families > protease (SBT6.2)

Organism: Carica papaya
Source: MapMan bin assignment (PLAZA 5.0)

Genes assigned to this bin (2):
- Cpa.g.sc107.64
- Cpa.g.sc107.66

Identifier: 19.4.2.1.7
Parent bin: Protein homeostasis > proteolysis > serine-type peptidase activities > S8-class protease (subtilisin) families
